Tyrosine metabolism - Jiella pelagia
KEGG pathway jie00350
Organism: Jiella pelagia (Prokaryotes > Bacteria > Alphaproteobacteria > Jiella)
Derived from the reference map by orthology, which does not show that the pathway is active here.
Class: Metabolism > Amino acid metabolism

Reactions:
* L-Tyrosine <=> 3-(4-Hydroxyphenyl)pyruvate. L-Tyrosine + 2-Oxoglutarate <=> 3-(4-Hydroxyphenyl)pyruvate + L-Glutamate (R00734, EC 2.6.1.1, 2.6.1.9). Catalysed by aspartate aminotransferase: OH818_02725; histidinol-phosphate aminotransferase: OH818_14060, hisC (OH818_27785).
* 5-Carboxymethyl-2-hydroxymuconate <=> 5-Carboxy-2-oxohept-3-enedioate (R04379, EC 5.3.3.10). Catalysed by 5-carboxymethyl-2-hydroxymuconate isomerase: OH818_17745.
* Tyramine => 4-Hydroxyphenylacetaldehyde. Tyramine + H2O + Oxygen <=> 4-Hydroxyphenylacetaldehyde + Ammonia + Hydrogen peroxide (R02382, EC 1.4.3.21). Catalysed by primary-amine oxidase: OH818_08500.
* 3-Fumarylpyruvate => Pyruvate + Fumarate. 3-Fumarylpyruvate + H2O <=> Fumarate + Pyruvate (R01085, EC 3.7.1.20). Catalysed by fumarylpyruvate hydrolase: OH818_16490.
* 4-Hydroxyphenylacetate => 3,4-Dihydroxyphenylacetate. 4-Hydroxyphenylacetate + Oxygen + NADH + H+ <=> 3,4-Dihydroxyphenylacetate + NAD+ + H2O (R02698, EC 1.14.14.9). Catalysed by 4-hydroxyphenylacetate 3-monooxygenase: OH818_06235.
* 2-Hydroxyhepta-2,4-dienedioate => 2,4-Dihydroxyhept-2-enedioate. 2-Hydroxyhepta-2,4-dienedioate + H2O <=> 2,4-Dihydroxyhept-2-enedioate (R06897, EC 4.2.1.-). Catalysed by 2-oxo-hept-3-ene-1,7-dioate hydratase: hpaH (OH818_17775).
* 2,4-Dihydroxyhept-2-enedioate => Succinate semialdehyde. Succinate semialdehyde + Pyruvate <=> 2,4-Dihydroxyhept-2-enedioate (R01647, EC 4.1.2.52). Catalysed by 4-hydroxy-2-oxoheptanedioate aldolase: OH818_00075, OH818_10565, hpaI (OH818_17780).
* Succinate semialdehyde => Succinate. Succinate semialdehyde + NAD+ + H2O <=> Succinate + NADH + H+ (R00713, EC 1.2.1.16). Catalysed by succinate-semialdehyde dehydrogenase / glutarate-semialdehyde dehydrogenase: OH818_05730.
* Succinate semialdehyde => Succinate. Succinate semialdehyde + NADP+ + H2O <=> Succinate + NADPH + H+ (R00714, EC 1.2.1.16, 1.2.1.79). Catalysed by succinate-semialdehyde dehydrogenase / glutarate-semialdehyde dehydrogenase: OH818_05730.
* 2-Oxohept-3-enedioate => 2,4-Dihydroxyhept-2-enedioate. 2-Oxohept-3-enedioate + H2O <=> 2,4-Dihydroxyhept-2-enedioate (R04132, EC 4.2.1.-). Catalysed by 2-oxo-hept-3-ene-1,7-dioate hydratase: hpaH.
* Dopamine => 3,4-Dihydroxyphenylacetaldehyde. Dopamine + H2O + Oxygen <=> 3,4-Dihydroxyphenylacetaldehyde + Ammonia + Hydrogen peroxide (R04300, EC 1.4.3.21). Catalysed by primary-amine oxidase: OH818_08500.
* 3-Hydroxyphenylacetate => 3,4-Dihydroxyphenylacetate. 3-Hydroxyphenylacetate + Oxygen + NADH + H+ <=> 3,4-Dihydroxyphenylacetate + NAD+ + H2O (R03299, EC 1.14.14.9). Catalysed by 4-hydroxyphenylacetate 3-monooxygenase: OH818_06235.
* 3,4-Dihydroxyphenylethyleneglycol <=> 3,4-Dihydroxymandelaldehyde. 3,4-Dihydroxyphenylethyleneglycol + NAD+ <=> 3,4-Dihydroxymandelaldehyde + NADH + H+ (R04880, EC 1.1.1.1). Catalysed by S-(hydroxymethyl)glutathione dehydrogenase / alcohol dehydrogenase: OH818_18955; alcohol dehydrogenase, propanol-preferring: adhP (OH818_11250).

Compounds on the reference map, across all species:
Pyruvate; Succinate; L-Tyrosine; Fumarate; Phenol; Acetoacetate; Succinate semialdehyde; 3,4-Dihydroxy-L-phenylalanine; Tyramine; Hydroquinone; Homogentisate; L-Noradrenaline; 2,5-Dihydroxybenzoate; 4-Hydroxyphenylacetate; L-Adrenaline; 4-Coumarate; Dopaquinone; 4-Maleylacetoacetate; 3,5-Diiodo-L-tyrosine; 4-Fumarylacetoacetate; 3,4-Dihydroxyphenylacetate; 3-(4-Hydroxyphenyl)pyruvate; Maleic acid; L-Dopachrome; Thyroxine; Rosmarinate; Maleylpyruvate; N-Methyltyramine; Triiodothyronine; 3-Fumarylpyruvate; 3-Iodo-L-tyrosine; 2-Oxohept-3-enedioate; 4-Chlorophenylacetate; Dopamine; 4-Hydroxyphenylacetaldehyde; (R)-3-(4-Hydroxyphenyl)lactate; 3,4-Dihydroxyphenylacetaldehyde; 3-(3,4-Dihydroxyphenyl)pyruvate; 5-Carboxy-2-oxohept-3-enedioate; 5,6-Dihydroxyindole-2-carboxylate; 5-Carboxymethyl-2-hydroxymuconate; 3-Amino-3-(4-hydroxyphenyl)propanoate; 2-Hydroxy-5-carboxymethylmuconate semialdehyde; 4-(L-Alanin-3-yl)-2-hydroxy-cis,cis-muconate 6-semialdehyde; 5-(L-Alanin-3-yl)-2-hydroxy-cis,cis-muconate 6-semialdehyde; 4-Hydroxyphenylacetyl-CoA; 2-Hydroxy-3-(4-hydroxyphenyl)propenoate; 3,4-Dihydroxyphenylethyleneglycol; 3,4-Dihydroxymandelaldehyde; 5,6-Dihydroxyindole; Indole-5,6-quinone; 3,4-Dihydroxymandelate; 3-Methoxy-4-hydroxyphenylacetaldehyde; Homovanillate; 3-Methoxy-4-hydroxyphenylglycolaldehyde; 3-Methoxy-4-hydroxymandelate; Gentisate aldehyde; 3-Methoxytyramine; L-Metanephrine; L-Normetanephrine; 3-Hydroxyphenylacetate; 3-Methoxy-4-hydroxyphenylethyleneglycol; 4-Hydroxyphenylacetylglutamic acid; p-Hydroxyphenylacetylglycine; 2-Hydroxyhepta-2,4-dienedioate; 2-Carboxy-2,3-dihydro-5,6-dihydroxyindole; 4-Hydroxyphenylethanol; Salidroside; Stizolobate; Stizolobinate; Hordenine; 2,4-Dihydroxyhept-2-enedioate; 3,4-Dihydroxyphenylpropanoate; Cysteinyldopa; Phaeomelanin; Eumelanin; 5,6-Indolequinone-2-carboxylic acid; (R)-3-(3,4-Dihydroxyphenyl)lactate; Atromentin

Related pathways:
* Citrate cycle (TCA cycle); Phenylalanine metabolism; Phenylalanine, tyrosine and tryptophan biosynthesis; Pyruvate metabolism; Butanoate metabolism
